Organism: Caballeronia catudaia. Proteins placed by automatic annotation (unreviewed entries).

Sub-pathway: dUMP from dCTP (dUTP route)
Step 1 of 2: dCTP deaminase (EC 3.5.4.13). Genes: dcd (AWB75_04220, A0A158BYL8)
  dCTP + H2O + H(+) = dUTP + NH4(+) [RHEA:22680]
Step 2 of 2: dUTP diphosphatase (EC 3.6.1.23). Genes: dut (AWB75_01677, A0A158A3F1)
  dUTP + H2O = dUMP + diphosphate + H(+) [RHEA:10248]

Pathway: dUMP biosynthesis (pyrimidine metabolism) in Caballeronia catudaia.
